Urea degradation in Rhodovulum kholense

Class: Nitrogen metabolism. Proteins placed by automatic annotation (unreviewed entries).

Sub-pathway: CO(2) and NH(3) from urea (urease route)
Step 1 of 1: urease (EC 3.5.1.5). Genes: ureC (C8N38_103240, A0A8E2VMR8), ureB (C8N38_103237, A0A8E3ARI4), ureA (C8N38_103236, A0A8E3ARI5)
  urea + 2 H2O + H(+) = hydrogencarbonate + 2 NH4(+) [RHEA:20557]
